Organism: Capsicum annuum
Source: CannuumCyc enzyme list, placed on PMN pathways by enzyme name (computationally predicted pathway/genome database)

Steps:
1. 4-methyl-5-(2-phosphooxyethyl)thiazole + 4-amino-2-methyl-5-(diphosphooxymethyl)pyrimidine + H+ => thiamine phosphate + diphosphate (EC 2.5.1.3)
   enzyme: thiamine phosphate synthase, encoded by CA08g14410
2. thiamine phosphate + H2O => thiamine + phosphate (EC 3.1.3.100)
   no enzyme is linked to this step in the database
3. thiamine + ATP => H+ + thiamine diphosphate + AMP (EC 2.7.6.2)
   enzyme: thiamine pyrophosphokinase, encoded by CA03g23490, CA03g08450

Genes (3): CA08g14410, CA03g23490, CA03g08450

This is the pathway thiamine diphosphate biosynthesis IV (eukaryotes)

Identifier: PWY-6908
Synonyms: thiamin diphosphate biosynthesis IV (eukaryotes); vitamin B1 biosynthesis IV (eukaryotes); thiamine diphosphate biosynthesis (plants)
Pathway class: Thiamine Diphosphate Biosynthesis
Part of: superpathway of thiamine diphosphate biosynthesis III (eukaryotes)
Linked pathways: 4-amino-2-methyl-5-(diphosphooxymethyl)pyrimidine -> 4-amino-2-methyl-5-diphosphomethylpyrimidine biosynthesis II; 4-methyl-5-(2-phosphooxyethyl)thiazole -> thiazole biosynthesis III
Evidence in the reference record: computational

Summary (from the reference record of this pathway):
General Background Thiamine diphosphate, also known as vitamin B1, is known to play a fundamental role in energy metabolism. It is an essential cofactor for a variety of enzymes such as transketolase, pyruvate dehydrogenase, pyruvate decarboxylase, and α-ketoglutarate dehydrogenase [PMID 15326535]. Its discovery followed from the original early research on the anti-beriberi factor found in rice bran. Beriberi, a neurological disease, was particularly prevalent in Asia, where the refining of rice resulted in the removal of the thiamine-containing husk. Thiamine is synthesized de novo by microorganisms, plants and some lower eukaryotes (e.g. Plasmodium), but not by higher eukaryotes, which must obtain it through their diet. About This Pathway Thiamine biosynthesis is composed of the separate formation of the pyrimidine and thiazole moieties, which are subsequently coupled to form thiamine phosphate (see thiamine diphosphate biosynthesis II (Bacillus)). This pathway describes the last part of the thiamine biosynthesis pathway in Staphylococcus aureus - the coupling of the two moieties of thiamine, the thiazole and the pyrimidine, forming thiamine phosphate, and its phosphorylation to the biologically active form, thiamine diphosphate. While most bacteria achieve this phosphorylation in a single step, catalyzed by thiamine monophosphate kinase (thiL) (see thiamine diphosphate biosynthesis II (Bacillus)), eukaryotes lack that enzyme and instead utilize a pathway where thiamine phosphate is first dephosphorylated to thiamine, which is then diphosphorylated to thiamine diphosphate (see superpathway of thiamine diphosphate biosynthesis III (eukaryotes)) [PMID 19888457]. The first step in this pathway is catalyzed in Arabidopsis by the TH1 gene product, a multifunctional, chloroplast-localized protein capable of catalyzing several sequential steps in thiamine (vitamin B1) biosynthesis [PMID 17174261, 16666289]. The next step, Thiamine phosphate phosphatase, has been detected in partially purified Arabidopsis extracts, and was associated with a low molecular weight (~10 kD) protein [PMID 16666289]. However, the exact identity of this enzyme is still not known. The last step in the pathway is catalyzed in Arabidopsis by two similar cytosolic proteins, TPK1 and TPK2 [PMID 17611796]. The subcellular compartmentalization of thiamine biosynthesis is a subject of on-going investigation. While the Arabidopsis proteins TH1, ThiC, and TH1, which catalyze the early parts of the pathway, all localize to the chloroplasts [PMID 18048325, 18332905, 17174261, 11575719], the downstream TPK1 and TPK2 enzymes are both cytosolic in Arabidopsis [PMID 17611796], suggesting that intermediates in the vitamin B1 biosynthesis pathway may need to be transported out of organelles for TPP synthesis to be completed.
